Organism: Ferrigenium kumadai An22, genome GCF_018324385.1 (Betaproteobacteria); 3 of 8 orthologous groups of one pathway present.

- dxs, Deoxyxylulose-5-phosphate synthase (COG1154; EC 2.2.1.7): FGKAn22_RS03700 (WP_212786636.1, 614 aa)
  D-glyceraldehyde 3-phosphate + pyruvate + H(+) = 1-deoxy-D-xylulose 5-phosphate + CO2
- pdxA, 4-hydroxy-L-threonine phosphate dehydrogenase PdxA (COG1995; EC 1.1.1.262): FGKAn22_RS00535 (WP_212786058.1, 330 aa)
  4-(phosphooxy)-L-threonine + NAD(+) = 3-amino-2-oxopropyl phosphate + CO2 + NADH
- pdxJ, Pyridoxine 5'-phosphate synthase PdxJ (COG0854; EC 2.6.99.2): FGKAn22_RS05045 (WP_212787153.1, 239 aa)
  3-amino-2-oxopropyl phosphate + 1-deoxy-D-xylulose 5-phosphate = pyridoxine 5'-phosphate + phosphate + 2 H2O + H(+)
Not found in this genome: PdxB (COG1052), pdxK (COG2240), pdxH (COG0259), SNZ1 (COG0214), SNZ2 (COG0311)

Pathway or system: Pyridoxal phosphate biosynthesis.
